Pathway: Glycolysis / Gluconeogenesis - Babesia microti
KEGG pathway bmic00010
Organism: Babesia microti (Eukaryotes > Protists > Alveolates > Apicomplexans)
Genes are placed on KEGG's reference pathway by orthology. The organism may not use every step.
Class: Metabolism > Carbohydrate metabolism

## Glycolysis (Embden-Meyerhof pathway), glucose => pyruvate (module M00001, complete in this genome)
Step 1: alpha-D-Glucose => alpha-D-Glucose 6-phosphate. ATP + alpha-D-Glucose <=> ADP + alpha-D-Glucose 6-phosphate (R01786, EC 2.7.1.1). Catalysed by hexokinase: BMR1_03g04600.
Step 2: alpha-D-Glucose 6-phosphate <=> D-Fructose 6-phosphate (R13199, EC 5.3.1.9). Catalysed by glucose-6-phosphate isomerase: BmR1_04g07145.
Step 3: D-Fructose 6-phosphate => D-Fructose 1,6-bisphosphate. ATP + D-Fructose 6-phosphate <=> ADP + D-Fructose 1,6-bisphosphate (R00756, EC 2.7.1.11). Catalysed by 6-phosphofructokinase: BMR1_02g02830.
Step 4: D-Fructose 1,6-bisphosphate <=> Glycerone phosphate + D-Glyceraldehyde 3-phosphate (R01068, EC 4.1.2.13). Catalysed by fructose-bisphosphate aldolase, class I: BMR1_03g01800, BMR1_02g00030.
Step 5: Glycerone phosphate <=> D-Glyceraldehyde 3-phosphate. D-Glyceraldehyde 3-phosphate <=> Glycerone phosphate (R01015, EC 5.3.1.1). Catalysed by triosephosphate isomerase (TIM): BmR1_04g06140, BMR1_02g02945.
Step 6: D-Glyceraldehyde 3-phosphate <=> 3-Phospho-D-glyceroyl phosphate. D-Glyceraldehyde 3-phosphate + Orthophosphate + NAD+ <=> 3-Phospho-D-glyceroyl phosphate + NADH + H+ (R01061, EC 1.2.1.12). Catalysed by glyceraldehyde 3-phosphate dehydrogenase (phosphorylating): BMR1_01G00230, BMR1_01G00234.
Step 7: 3-Phospho-D-glyceroyl phosphate <=> 3-Phospho-D-glycerate. ATP + 3-Phospho-D-glycerate <=> ADP + 3-Phospho-D-glyceroyl phosphate (R01512, EC 2.7.2.3). Catalysed by phosphoglycerate kinase: BMR1_03g00625.
Step 8: 3-Phospho-D-glycerate <=> 2-Phospho-D-glycerate. 2-Phospho-D-glycerate <=> 3-Phospho-D-glycerate (R01518, EC 5.4.2.11). Catalysed by 2,3-bisphosphoglycerate-dependent phosphoglycerate mutase: BmR1_04g06010.
Step 9: 2-Phospho-D-glycerate <=> Phosphoenolpyruvate. 2-Phospho-D-glycerate <=> Phosphoenolpyruvate + H2O (R00658, EC 4.2.1.11). Catalysed by enolase 1/2/3: BmR1_04g05965.
Step 10: Phosphoenolpyruvate => Pyruvate. ATP + Pyruvate <=> ADP + Phosphoenolpyruvate (R00200, EC 2.7.1.40). Catalysed by pyruvate kinase: BMR1_01G02635, BmR1_04g06405.

## Further reactions
Oxaloacetate => Phosphoenolpyruvate. ATP + Oxaloacetate <=> ADP + Phosphoenolpyruvate + CO2 (R00341, EC 4.1.1.49). Catalysed by phosphoenolpyruvate carboxykinase (ATP): BMR1_02g04175.
Enzyme N6-(dihydrolipoyl)lysine <=> Enzyme N6-(lipoyl)lysine. Enzyme N6-(dihydrolipoyl)lysine + NAD+ <=> Enzyme N6-(lipoyl)lysine + NADH + H+ (R07618, EC 1.8.1.4). Catalysed by dihydrolipoyl dehydrogenase: BMR1_03g04265.
beta-D-Glucose => beta-D-Glucose 6-phosphate. ATP + beta-D-Glucose <=> ADP + beta-D-Glucose 6-phosphate (R01600, EC 2.7.1.1). Catalysed by hexokinase: BMR1_03g04600.
alpha-D-Glucose 6-phosphate <=> beta-D-Glucose 6-phosphate (R02739, EC 5.3.1.9). Catalysed by glucose-6-phosphate isomerase: BmR1_04g07145.
alpha-D-Glucose 6-phosphate <=> beta-D-Fructose 6-phosphate (R02740, EC 5.3.1.9). Catalysed by glucose-6-phosphate isomerase: BmR1_04g07145.
Acetate => Acetyl-CoA. ATP + Acetate + CoA <=> AMP + Diphosphate + Acetyl-CoA (R00235, EC 6.2.1.1). Catalysed by acetyl-CoA synthetase: BMR1_03g02455.
(S)-Lactate <=> Pyruvate. (S)-Lactate + NAD+ <=> Pyruvate + NADH + H+ (R00703, EC 1.1.1.27). Catalysed by L-lactate dehydrogenase: BMR1_01G00020.

## Modules complete in this genome
Glycolysis, core module involving three-carbon compounds (M00002)
Glycolysis (Embden-Meyerhof pathway), glucose => pyruvate (M00001)
